# Sulfoquinovose metabolism - Stenomitos frigidus
KEGG pathway sfri00566
Organism: Stenomitos frigidus (Prokaryotes > Bacteria > Cyanobacteriota > Stenomitos)
Derived from the reference map by orthology, which does not show that the pathway is active here.
Only part of this genome's gene assignments is listed here.

## Reactions
* UDP-glucose => UDP-6-sulfoquinovose. UDP-glucose + Sulfite <=> UDP-6-sulfoquinovose + H2O (R05775, EC 3.13.1.1). Catalysed by UDP-sulfoquinovose synthase: RBJ76_20365.
* (2R)-3-Sulfolactate <=> 3-Sulfopyruvate. (2R)-3-Sulfolactate + NAD+ <=> 3-Sulfopyruvate + NADH + H+ (R07136, EC 1.1.1.37). Catalysed by malate dehydrogenase: mdh (RBJ76_14815).
